Organism: Eucalyptus grandis
Source: MapMan bin assignment (PLAZA 5.0)

Subgroup 1 (9):
- LOC104421642 (phenylalanine ammonia-lyase)
- LOC104421783 (phenylalanine ammonia-lyase)
- LOC104438154 (phenylalanine ammonia-lyase)
- LOC104454225 (phenylalanine ammonia-lyase)
- LOC104454226 (phenylalanine ammonia-lyase)
- LOC104454227 (phenylalanine ammonia-lyase)
- LOC104454228 (phenylalanine ammonia-lyase)
- LOC104454229 (phenylalanine ammonia-lyase)
- LOC104454954 (phenylalanine ammonia-lyase)

Substrate adaptor of regulatory SCF ubiquitin ligase (7):
Eucgr.J01808 Eucgr.J01812 LOC104423131 LOC104423132 LOC104423133 LOC104424183 LOC104433784

Substrate adaptor of regulatory SCF ubiquitin ligase (2):
- LOC104422307 (F-box/kelch-repeat protein At1g55270)
- LOC104436666 (F-box/kelch-repeat protein At1g55270)

MapMan bin: Secondary metabolism > phenolics > p-coumaroyl-CoA biosynthesis > phenylalanine ammonia lyase activity
Identifier: 9.2.1.1
Parent bin: Secondary metabolism > phenolics > p-coumaroyl-CoA biosynthesis
Child terms with annotated genes: Secondary metabolism > phenolics > p-coumaroyl-CoA biosynthesis > phenylalanine ammonia lyase activity > phenylalanine ammonia lyase (PAL) (9); Secondary metabolism > phenolics > p-coumaroyl-CoA biosynthesis > phenylalanine ammonia lyase activity > substrate adaptor of regulatory SCF ubiquitin ligase (KFB-PAL) (7); Secondary metabolism > phenolics > p-coumaroyl-CoA biosynthesis > phenylalanine ammonia lyase activity > substrate adaptor of regulatory SCF ubiquitin ligase (SAGL1) (2)
